Organism: Alkalispirochaeta alkalica. Proteins placed by automatic annotation (unreviewed entries).

Other members. Genes: AU468_08730 (A0A2S4JNQ3)

Pathway: UDP-alpha-D-xylose biosynthesis (nucleotide-sugar biosynthesis) in Alkalispirochaeta alkalica.
